Organism: Selaginella moellendorffii
Source: MapMan bin assignment (PLAZA 5.0)

Genes assigned to this bin (1):
- SMO117G0129

MapMan bin: Carbohydrate metabolism > mannose metabolism > aldose 6-phosphate reductase
Identifier: 3.6.3
Parent bin: Carbohydrate metabolism > mannose metabolism
